Phytohormone action > auxin > transport > polar auxin transport > regulatory kinase (PINOID)
Saccharum spontaneum, MapMan bin assignment (PLAZA 5.0)

Identifier: 11.2.4.1.2
Parent bin: Phytohormone action > auxin > transport > polar auxin transport

Genes assigned to this bin (6):
Sspon.02G0045200-2C Sspon.03G0036430-1B Sspon.02G0045200-1B Sspon.01G0024090-2B Sspon.01G0024090-1P Sspon.01G0024090-4D
